Glycerophospholipid metabolism in Albimonas donghaensis

Class: Membrane lipid metabolism. Proteins placed by automatic annotation (unreviewed entries).

Member: glycerol-3-phosphate dehydrogenase [NAD(P)(+)] (EC 1.1.1.94); glycerol-3-phosphate dehydrogenase (NAD(+)) (EC 1.1.1.8). Genes: gpsA (SAMN05444336_101555, A0A1H2S7K2)
  sn-glycerol 3-phosphate + NAD(+) = dihydroxyacetone phosphate + NADH + H(+) [RHEA:11092]
  sn-glycerol 3-phosphate + NADP(+) = dihydroxyacetone phosphate + NADPH + H(+) [RHEA:11096]
